LOC100361636
Organism: Rattus norvegicus (translated from human by orthology)
Evidence: text mining, prediction, high-throughput screens or automatic expansion of pathway diagrams; not curated as such by hand
Identifier: A0A8I6GJT3

Text-mined or predicted regulation:
- Transcription factors without a cited paper, each regulates transcription of LOC100361636: A0A0G2K7Q3, A0A8I5ZPH2, A0A8I5ZRK7, A6IQQ6, A6JIQ4, A6KIC0, Arid3a, Foxk1, Kmt2b, Rela, Six5, Tgif2, Zfx, Zhx2 [ReMap, DoRothEA confidence D]; Foxp1 [PAZAR, ReMap, DoRothEA confidence B]; Hnf4a, Spi1, Zfp263 [PAZAR, DoRothEA confidence D]; Irf2 [ARACNe-GTEx, ReMap, DoRothEA confidence C]; Nrf1 [ENCODE-proximal]